MapMan bin: Protein modification > phosphorylation > TKL protein kinase superfamily > LRR-X protein kinase families > protein kinase (LRR-Xc)
Species: Medicago truncatula
Database: MapMan bin assignment (PLAZA 5.0)
Identifier: 18.4.1.10.3
Parent bin: Protein modification > phosphorylation > TKL protein kinase superfamily > LRR-X protein kinase families

Genes assigned to this bin (3):
- Medtr1g096270
- Medtr1g096260
- Medtr7g091680
